# Arginine biosynthesis - Firmicutes bacterium ASF500
KEGG pathway fbs00220
Organism: Firmicutes bacterium ASF500 (Prokaryotes > Bacteria > other Bacillota > unclassified Bacillota)
Genes are placed on KEGG's reference pathway by orthology. The organism may not use every step.
Only part of this genome's gene assignments is listed here.
Class: Metabolism > Amino acid metabolism

## Ornithine biosynthesis, glutamate => ornithine (module M00028, complete in this genome)
Step 1: L-Glutamate => N-Acetyl-L-glutamate. Acetyl-CoA + L-Glutamate <=> CoA + N-Acetyl-L-glutamate (R00259, EC 2.3.1.1). Catalysed by glutamate N-acetyltransferase / amino-acid N-acetyltransferase: argJ (N510_001487).
Step 2: N-Acetyl-L-glutamate => N-Acetyl-L-glutamate 5-phosphate. ATP + N-Acetyl-L-glutamate <=> ADP + N-Acetyl-L-glutamate 5-phosphate (R02649, EC 2.7.2.8). Catalysed by acetylglutamate kinase: argB (N510_001486).
Step 3: N-Acetyl-L-glutamate 5-phosphate => N-Acetyl-L-glutamate 5-semialdehyde. N-Acetyl-L-glutamate 5-semialdehyde + Orthophosphate + NADP+ <=> N-Acetyl-L-glutamate 5-phosphate + NADPH + H+ (R03443, EC 1.2.1.38). Catalysed by N-acetyl-gamma-glutamyl-phosphate reductase: argC (N510_001488).
Step 4: N-Acetyl-L-glutamate 5-semialdehyde => N-Acetylornithine. N-Acetylornithine + 2-Oxoglutarate <=> N-Acetyl-L-glutamate 5-semialdehyde + L-Glutamate (R02283, EC 2.6.1.11). Catalysed by acetylornithine/N-succinyldiaminopimelate aminotransferase: argD (N510_001485).
Step 5: N-Acetylornithine <=> L-Ornithine. N-Acetylornithine + L-Glutamate <=> L-Ornithine + N-Acetyl-L-glutamate (R02282, EC 2.3.1.35). Catalysed by glutamate N-acetyltransferase / amino-acid N-acetyltransferase: argJ.

## Arginine biosynthesis, ornithine => arginine (module M00844, complete in this genome)
Step 1: Carbamoyl phosphate + L-Ornithine => L-Citrulline. Carbamoyl phosphate + L-Ornithine <=> Orthophosphate + L-Citrulline (R01398, EC 2.1.3.3). Catalysed by ornithine carbamoyltransferase: argF (N510_001484).
Step 2: L-Citrulline + L-Aspartate => N-(L-Arginino)succinate. ATP + L-Citrulline + L-Aspartate <=> AMP + Diphosphate + N-(L-Arginino)succinate (R01954, EC 6.3.4.5). Catalysed by argininosuccinate synthase: argG (N510_001490).
Step 3: N-(L-Arginino)succinate => L-Arginine + Fumarate. N-(L-Arginino)succinate <=> Fumarate + L-Arginine (R01086, EC 4.3.2.1). Catalysed by argininosuccinate lyase: argH (N510_001489).

## Ornithine-ammonia cycle (module M00978, partly present)
Step 1: Ammonia => L-Glutamine. ATP + L-Glutamate + Ammonia <=> ADP + Orthophosphate + L-Glutamine (R00253, EC 6.3.1.2). Catalysed by glutamine synthetase: glnA_1 (N510_001321), glnA_2 (N510_001322), glnA_3 (N510_003091).
Step 2: L-Glutamine => Carbamoyl phosphate. 2 ATP + L-Glutamine + HCO3- + H2O <=> 2 ADP + Orthophosphate + L-Glutamate + Carbamoyl phosphate (R00575, EC 6.3.5.5). Catalysed by carbamoyl-phosphate synthase large subunit: carB_1 (N510_000016), carB_2 (N510_003585); carbamoyl-phosphate synthase small subunit: carA_1 (N510_000017), carA_2 (N510_003586).
Step 3: Carbamoyl phosphate => L-Citrulline. Reaction R01398 (argF), as in step 1 of module M00844.
Step 4: L-Citrulline => N-(L-Arginino)succinate. Reaction R01954 (argG), as in step 2 of module M00844.
Step 5: N-(L-Arginino)succinate => L-Arginine. Reaction R01086 (argH), as in step 3 of module M00844.
Step 6: L-Arginine => CO2 + Ammonia. Reaction R13308.

## Further reactions
- L-Glutamate <=> Ammonia. L-Glutamate + NADP+ + H2O <=> 2-Oxoglutarate + Ammonia + NADPH + H+ (R00248, EC 1.4.1.4). Catalysed by glutamate dehydrogenase (NADP+): gdh (N510_001769).
- L-Glutamine => Ammonia. L-Glutamine + H2O <=> L-Glutamate + Ammonia (R00256, EC 3.5.1.2, 6.3.5.5). Catalysed by glutaminase: glsA2 (N510_001464); carbamoyl-phosphate synthase large subunit: carB_1, carB_2; carbamoyl-phosphate synthase small subunit: carA_1, carA_2.
- 2-Oxoglutarate => L-Glutamate. L-Aspartate + 2-Oxoglutarate <=> Oxaloacetate + L-Glutamate (R00355, EC 2.6.1.1). Catalysed by aspartate aminotransferase: aspC (N510_003379).

## Modules complete in this genome
- Ornithine biosynthesis, glutamate => ornithine (M00028)
- Arginine biosynthesis, ornithine => arginine (M00844)
